L-valine biosynthesis in Bombilactobacillus mellis

Class: Amino-acid biosynthesis. Proteins placed by automatic annotation (unreviewed entries).

Sub-pathway: L-valine from pyruvate
Step 4 of 4: branched-chain-amino-acid transaminase (EC 2.6.1.42). Genes: bcaT (JG29_12560, A0A0F4KS69)
  L-isoleucine + 2-oxoglutarate = (S)-3-methyl-2-oxopentanoate + L-glutamate [RHEA:24801]
  L-valine + 2-oxoglutarate = 3-methyl-2-oxobutanoate + L-glutamate [RHEA:24813]
  L-leucine + 2-oxoglutarate = 4-methyl-2-oxopentanoate + L-glutamate [RHEA:18321]
